# Amino sugar and nucleotide sugar metabolism - Streptomyces lavendulae subsp. lavendulae
KEGG pathway slx00520
Organism: Streptomyces lavendulae subsp. lavendulae (Prokaryotes > Bacteria > Actinomycetota > Streptomyces)
Genes are placed on KEGG's reference pathway by orthology. The organism may not use every step.
Class: Metabolism > Glycan biosynthesis and metabolism

UDP-MurNAc biosynthesis, Fru-6P => UDP-MurNAc (module M00995, complete in this genome):
(1) D-Fructose 6-phosphate => D-Glucosamine 6-phosphate. L-Glutamine + D-Fructose 6-phosphate <=> L-Glutamate + D-Glucosamine 6-phosphate (R00768, EC 2.6.1.16). Catalysed by glutamine---fructose-6-phosphate transaminase (isomerizing): glmS1 (SLAV_15740), glmS2 (SLAV_23880).
(2) D-Glucosamine 6-phosphate <=> alpha-D-Glucosamine 1-phosphate. alpha-D-Glucosamine 1-phosphate <=> D-Glucosamine 6-phosphate (R02060, EC 5.4.2.10). Catalysed by phosphoglucosamine mutase: glmM (SLAV_15765).
(3) alpha-D-Glucosamine 1-phosphate => N-Acetyl-alpha-D-glucosamine 1-phosphate. Acetyl-CoA + alpha-D-Glucosamine 1-phosphate <=> CoA + N-Acetyl-alpha-D-glucosamine 1-phosphate (R05332, EC 2.3.1.157). Catalysed by bifunctional UDP-N-acetylglucosamine pyrophosphorylase / glucosamine-1-phosphate N-acetyltransferase: glmU (SLAV_22435).
(4) N-Acetyl-alpha-D-glucosamine 1-phosphate => UDP-N-acetyl-alpha-D-glucosamine. UTP + N-Acetyl-alpha-D-glucosamine 1-phosphate <=> Diphosphate + UDP-N-acetyl-alpha-D-glucosamine (R00416, EC 2.7.7.23). Catalysed by bifunctional UDP-N-acetylglucosamine pyrophosphorylase / glucosamine-1-phosphate N-acetyltransferase: glmU.
(5) UDP-N-acetyl-alpha-D-glucosamine => UDP-N-acetyl-3-(1-carboxyvinyl)-D-glucosamine. Phosphoenolpyruvate + UDP-N-acetyl-alpha-D-glucosamine <=> UDP-N-acetyl-3-(1-carboxyvinyl)-D-glucosamine + Orthophosphate (R00660, EC 2.5.1.7). Catalysed by UDP-N-acetylglucosamine 1-carboxyvinyltransferase: murAA1 (SLAV_10050), murAA2 (SLAV_23235).
(6) UDP-N-acetyl-3-(1-carboxyvinyl)-D-glucosamine => UDP-N-acetylmuramate. UDP-N-acetylmuramate + NAD+ <=> UDP-N-acetyl-3-(1-carboxyvinyl)-D-glucosamine + NADH + H+ (R03191, EC 1.3.1.98). Catalysed by UDP-N-acetylmuramate dehydrogenase: murB (SLAV_16070). Alternatively: UDP-N-acetylmuramate + NADP+ <=> UDP-N-acetyl-3-(1-carboxyvinyl)-D-glucosamine + NADPH + H+ (R03192, EC 1.3.1.98). Catalysed by UDP-N-acetylmuramate dehydrogenase: murB.

GDP-Man biosynthesis, Fru-6P => GDP-Man (module M01000, complete in this genome):
(1) D-Fructose 6-phosphate <=> D-Mannose 6-phosphate. D-Mannose 6-phosphate <=> D-Fructose 6-phosphate (R00772, EC 5.3.1.8). Catalysed by mannose-6-phosphate isomerase: manA (SLAV_22910).
(2) D-Mannose 6-phosphate <=> D-Mannose 1-phosphate (R01818, EC 5.4.2.8). Catalysed by phosphomannomutase: SLAV_14960, algC (SLAV_22895); mannose-1-phosphate guanylyltransferase / phosphomannomutase: hddC2 (SLAV_30825).
(3) D-Mannose 1-phosphate <=> GDP-mannose. GTP + D-Mannose 1-phosphate <=> Diphosphate + GDP-mannose (R00885, EC 2.7.7.13). Catalysed by mannose-1-phosphate guanylyltransferase: hddC1 (SLAV_22785); mannose-1-phosphate guanylyltransferase / phosphomannomutase: hddC2.

UDP-Gal biosynthesis, Gal => UDP-Gal (module M00554, complete in this genome):
(1) alpha-D-Galactose => alpha-D-Galactose 1-phosphate. ATP + alpha-D-Galactose <=> ADP + alpha-D-Galactose 1-phosphate (R01092, EC 2.7.1.6). Catalysed by galactokinase: galK (SLAV_02520).
(2) alpha-D-Galactose 1-phosphate <=> UDP-alpha-D-galactose. UDP-glucose + alpha-D-Galactose 1-phosphate <=> D-Glucose 1-phosphate + UDP-alpha-D-galactose (R00955, EC 2.7.7.12). Catalysed by UDPglucose--hexose-1-phosphate uridylyltransferase: galT (SLAV_02525).

UDP-Glc biosynthesis, Glc => UDP-Glc (module M00549, partly present):
(1) alpha-D-Glucose => alpha-D-Glucose 6-phosphate. ATP + alpha-D-Glucose <=> ADP + alpha-D-Glucose 6-phosphate (R01786, EC 2.7.1.2). Catalysed by glucokinase: glkA1 (SLAV_00900), glkA2 (SLAV_08615), glkA3 (SLAV_10990), glkA4 (SLAV_17525), glkA5 (SLAV_26570), glkA6 (SLAV_38490). Alternatively: Polyphosphate + alpha-D-Glucose <=> Polyphosphate + alpha-D-Glucose 6-phosphate (R02189, EC 2.7.1.63). Catalysed by polyphosphate glucokinase: ppgK (SLAV_14265).
(2) alpha-D-Glucose 6-phosphate <=> D-Glucose 1-phosphate. Reaction R00959. No gene is listed for this step.
(3) D-Glucose 1-phosphate <=> UDP-glucose. UTP + D-Glucose 1-phosphate <=> Diphosphate + UDP-glucose (R00289, EC 2.7.7.9). Catalysed by UTP--glucose-1-phosphate uridylyltransferase: gtaB (SLAV_22195).

Further reactions:
1,6-Anhydro-N-acetyl-beta-muramate => N-Acetylmuramic acid 6-phosphate. ATP + 1,6-Anhydro-N-acetyl-beta-muramate + H2O <=> ADP + N-Acetylmuramic acid 6-phosphate (R12755, EC 2.7.1.170). Catalysed by anhydro-N-acetylmuramic acid kinase: anmK (SLAV_03680).
UDP-glucose => UDP-glucuronate. UDP-glucose + H2O + 2 NAD+ <=> UDP-glucuronate + 2 NADH + 2 H+ (R00286, EC 1.1.1.22). Catalysed by UDPglucose 6-dehydrogenase: ywqF (SLAV_22775).
UDP-glucose <=> UDP-alpha-D-galactose (R00291, EC 5.1.3.2). Catalysed by UDP-glucose 4-epimerase: galE2 (SLAV_21470), galE3 (SLAV_22380), galE4 (SLAV_24600), galE5 (SLAV_34700).
D-Glucosamine 6-phosphate => D-Fructose 6-phosphate. D-Glucosamine 6-phosphate + H2O <=> D-Fructose 6-phosphate + Ammonia (R00765, EC 3.5.99.6). Catalysed by glucosamine-6-phosphate deaminase: nagB (SLAV_13425).
Chitin => N-Acetyl-D-glucosamine. Chitin + H2O <=> N-Acetyl-D-glucosamine + Chitin (R01206, EC 3.2.1.14). Catalysed by chitinase: chtA1 (SLAV_04390), chtA2 (SLAV_12885), chiA4 (SLAV_23740), endo_I (SLAV_30485).
N-Acetyl-D-glucosamine 6-phosphate => D-Glucosamine 6-phosphate. N-Acetyl-D-glucosamine 6-phosphate + H2O <=> D-Glucosamine 6-phosphate + Acetate (R02059, EC 3.5.1.25). Catalysed by N-acetylglucosamine-6-phosphate deacetylase: nagA (SLAV_17530).
N-Acetyl-D-glucosamine => N-Acetyl-D-glucosamine 6-phosphate. Protein N(pi)-phospho-L-histidine + N-Acetyl-D-glucosamine <=> Protein histidine + N-Acetyl-D-glucosamine 6-phosphate (R05199, EC 2.7.1.193). Catalysed by sugar PTS system EIIA component: crr (SLAV_30800); N-acetylglucosamine PTS system EIICBA or EIICB component: ptsG1 (SLAV_23465), ptsG2 (SLAV_23470).
Chitosan => D-Glucosaminide. Chitosan + H2O <=> D-Glucosaminide + Chitosan (R02833, EC 3.2.1.132). Catalysed by chitosanase: csn (SLAV_07155).
D-Glucosaminide => D-Glucosamine. D-Glucosamine + D-Glucosaminide <=> D-Glucosaminide + H2O (R01966, EC 3.2.1.165). Catalysed by exo-1,4-beta-D-glucosaminidase: csxA (SLAV_03175).
Chitin => Chitobiose. Chitin + H2O <=> Chitobiose + Chitin (R02334, EC 3.2.1.14). Catalysed by chitinase: chtA1, chtA2, chiA4, endo_I.
Chitobiose => N-Acetyl-D-glucosamine. Chitobiose + H2O <=> 2 N-Acetyl-D-glucosamine (R00022, EC 3.2.1.52). Catalysed by beta-N-acetylhexosaminidase: ybbD1 (SLAV_13430), ybbD2 (SLAV_24025); hexosaminidase: SLAV_03570, exo_I1 (SLAV_04755), exo_I2 (SLAV_23250), SLAV_23895.
N-Acetylmuramic acid 6-phosphate <=> N-Acetyl-D-glucosamine 6-phosphate. (R)-Lactate + N-Acetyl-D-glucosamine 6-phosphate <=> N-Acetylmuramic acid 6-phosphate + H2O (R08555, EC 4.2.1.126). Catalysed by N-acetylmuramic acid 6-phosphate etherase: murQ (SLAV_17440).
N-Acetylmuramate => N-Acetylmuramic acid 6-phosphate. N-Acetylmuramate + Protein N(pi)-phospho-L-histidine <=> N-Acetylmuramic acid 6-phosphate + Protein histidine (R08559, EC 2.7.1.192). Catalysed by sugar PTS system EIIA component: crr.
alpha-D-Glucose 6-phosphate <=> beta-D-Fructose 6-phosphate (R02740, EC 5.3.1.9). Catalysed by glucose-6-phosphate isomerase: pgi (SLAV_27865).
alpha-D-Glucose 6-phosphate <=> D-Fructose 6-phosphate (R13199, EC 5.3.1.9). Catalysed by glucose-6-phosphate isomerase: pgi.
D-Glucose 1-phosphate => dTDP-glucose. dTTP + D-Glucose 1-phosphate <=> Diphosphate + dTDP-glucose (R02328, EC 2.7.7.24). Catalysed by glucose-1-phosphate thymidylyltransferase: rmlA1 (SLAV_08195), rmlA2 (SLAV_40085), rmlA3 (SLAV_40435).
D-Fructose => D-Fructose 6-phosphate. ATP + D-Fructose <=> ADP + D-Fructose 6-phosphate (R00760, EC 2.7.1.4). Catalysed by fructokinase: kdgK3 (SLAV_27785), gmuE (SLAV_34205).
D-Glucose => alpha-D-Glucose 6-phosphate. Protein N(pi)-phospho-L-histidine + D-Glucose <=> Protein histidine + alpha-D-Glucose 6-phosphate (R02738, EC 2.7.1.199). Catalysed by sugar PTS system EIIA component: crr.

Modules complete in this genome:
UDP-Gal biosynthesis, Gal => UDP-Gal (M00554)
UDP-GlcNAc biosynthesis, prokaryotes, Fru-6P => UDP-GlcNAc (M00909)
UDP-MurNAc biosynthesis, Fru-6P => UDP-MurNAc (M00995)
GDP-Man biosynthesis, Fru-6P => GDP-Man (M01000)
